# Pyruvate metabolism - Pseudomonas allii To-1
KEGG pathway pdal00620
Organism: Pseudomonas allii To-1 (Prokaryotes > Bacteria > other Gammaproteobacteria > Pseudomonadales)
Derived from the reference map by orthology, which does not show that the pathway is active here.
Only part of this genome's gene assignments is listed here.
Class: Metabolism > Carbohydrate metabolism

## Reactions
  Enzyme N6-(dihydrolipoyl)lysine <=> Enzyme N6-(lipoyl)lysine. Enzyme N6-(dihydrolipoyl)lysine + NAD+ <=> Enzyme N6-(lipoyl)lysine + NADH + H+ (R07618, EC 1.8.1.4). Catalysed by dihydrolipoyl dehydrogenase: lpdA_1 (PALTO1_17830), lpdA_2 (PALTO1_38400).
  Phosphoenolpyruvate => Pyruvate. ATP + Pyruvate <=> ADP + Phosphoenolpyruvate (R00200, EC 2.7.1.40). Catalysed by pyruvate kinase: pyk_1 (PALTO1_17590), pyk_2 (PALTO1_47740).
  Phosphoenolpyruvate => Pyruvate. Nucleoside triphosphate + Pyruvate <=> NDP + Phosphoenolpyruvate (R02320, EC 2.7.1.40). Catalysed by pyruvate kinase: pyk_1, pyk_2.
  Methylglyoxal => Pyruvate. Methylglyoxal + NAD+ + H2O <=> Pyruvate + NADH + H+ (R00203, EC 1.2.1.22). Catalysed by lactaldehyde dehydrogenase / glycolaldehyde dehydrogenase: aldA (PALTO1_26650).
  (S)-Lactaldehyde => (S)-Lactate. (S)-Lactaldehyde + NAD+ + H2O <=> (S)-Lactate + NADH + H+ (R01446, EC 1.2.1.22). Catalysed by lactaldehyde dehydrogenase / glycolaldehyde dehydrogenase: aldA.
